Adenosylcobalamin biosynthesis in Lachnobacterium bovis DSM 14045

Class: Cofactor biosynthesis. Proteins placed by automatic annotation (unreviewed entries).

Sub-pathway: cob(II)yrinate a,c-diamide from sirohydrochlorin (anaerobic route)
Step 6 of 10: cobalt-precorrin-5B (C(1))-methyltransferase (EC 2.1.1.195). Genes: cbiD (SAMN02910414_02286, A0A1H3MDU3)
  Co-precorrin-5B + S-adenosyl-L-methionine = Co-precorrin-6A + S-adenosyl-L-homocysteine [RHEA:26285]
Step 10 of 10: cobyrinate a,c-diamide synthase (glutamine-hydrolyzing) (EC 6.3.5.11). Genes: cbiA (SAMN02910414_02291, A0A1H3MDV5)
  cob(II)yrinate + 2 L-glutamine + 2 ATP + 2 H2O = cob(II)yrinate a,c diamide + 2 L-glutamate + 2 ADP + 2 phosphate + 2 H(+) [RHEA:26289]

Sub-pathway: adenosylcobalamin from cob(II)yrinate a,c-diamide
Step 5 of 7: adenosylcobinamide-phosphate guanylyltransferase (EC 2.7.7.62); adenosylcobinamide kinase (EC 2.7.1.156). Genes: SAMN02910414_02280 (A0A1H3MF19)
  adenosylcob(III)inamide phosphate + GTP + H(+) = adenosylcob(III)inamide-GDP + diphosphate [RHEA:22712]
  adenosylcob(III)inamide + GTP = adenosylcob(III)inamide phosphate + GDP + H(+) [RHEA:15765]
  adenosylcob(III)inamide + ATP = adenosylcob(III)inamide phosphate + ADP + H(+) [RHEA:15769]
Step 7 of 7: adenosylcobinamide-GDP ribazoletransferase (EC 2.7.8.26). Genes: cobS (SAMN02910414_02281, A0A1H3ME95)
  alpha-ribazole 5'-phosphate + adenosylcob(III)inamide-GDP = adenosylcob(III)alamin 5'-phosphate + GMP + H(+) [RHEA:23560]
  alpha-ribazole + adenosylcob(III)inamide-GDP = adenosylcob(III)alamin + GMP + H(+) [RHEA:16049]

Not placed at a step:
Other members. Genes: cobQ (SAMN02910414_02278, A0A1H3MD90), SAMN02910414_02289 (A0A1H3ME13), SAMN02910414_02282 (A0A1H3MEA2), SAMN02910414_02285 (A0A1H3MEI9), cobD (SAMN02910414_02283, A0A1H3MFA1), SAMN02910414_02290 (A0A1H3MFN6)
